# Solute transport > carrier-mediated transport > APC superfamily > cation:chloride co-transporter (CCC)

Organism: Daucus carota
Source: MapMan bin assignment (PLAZA 5.0)

Genes assigned to this bin (2):
- DCAR_027870
- DCAR_003868

Identifier: 24.2.3.9
Parent bin: Solute transport > carrier-mediated transport > APC superfamily
